Chorismate biosynthesis in Canicola haemoglobinophilus

Class: Metabolic intermediate biosynthesis. Proteins placed by automatic annotation (unreviewed entries).

Sub-pathway: chorismate from D-erythrose 4-phosphate and phosphoenolpyruvate
Step 1 of 7: 3-deoxy-7-phosphoheptulonate synthase (EC 2.5.1.54). Genes: aroG (NCTC1659_01750, A0A1V4B3P6)
  D-erythrose 4-phosphate + phosphoenolpyruvate + H2O = 7-phospho-2-dehydro-3-deoxy-D-arabino-heptonate + phosphate [RHEA:14717]
Step 2 of 7: 3-dehydroquinate synthase (EC 4.2.3.4). Genes: aroB (NCTC1659_00097, A0A1V4AYK1)
  7-phospho-2-dehydro-3-deoxy-D-arabino-heptonate = 3-dehydroquinate + phosphate [RHEA:21968]
Step 3 of 7: 3-dehydroquinate dehydratase (EC 4.2.1.10). Genes: aroQ (NCTC1659_00165, A0A1V4B2U8)
  3-dehydroquinate = 3-dehydroshikimate + H2O [RHEA:21096]
Step 4 of 7: shikimate dehydrogenase (NADP(+)) (EC 1.1.1.25). Genes: aroE (NCTC1659_00690, A0A377HSR0)
  shikimate + NADP(+) = 3-dehydroshikimate + NADPH + H(+) [RHEA:17737]
Step 5 of 7: shikimate kinase (EC 2.7.1.71). Genes: aroK (NCTC1659_00096, A0A1V4AYK3)
  shikimate + ATP = 3-phosphoshikimate + ADP + H(+) [RHEA:13121]
Step 6 of 7: 3-phosphoshikimate 1-carboxyvinyltransferase (EC 2.5.1.19). Genes: aroA (NCTC1659_00192, A0A1V4AZ62)
  3-phosphoshikimate + phosphoenolpyruvate = 5-O-(1-carboxyvinyl)-3-phosphoshikimate + phosphate [RHEA:21256]
Step 7 of 7: chorismate synthase (EC 4.2.3.5). Genes: aroC (NCTC1659_02266, A0A1V4AZQ0)
  5-O-(1-carboxyvinyl)-3-phosphoshikimate = chorismate + phosphate [RHEA:21020]
